Pentose phosphate pathway - Bacteroides helcogenes
KEGG pathway bhl00030
Organism: Bacteroides helcogenes (Prokaryotes > Bacteria > Bacteroidota > Bacteroides)
Projected from a reference pathway through KEGG orthologs, so not all of it need apply to this organism.
Class: Metabolism > Carbohydrate metabolism

The pentose phosphate pathway is a process of glucose turnover that produces NADPH as reducing equivalents and pentoses as essential parts of nucleotides. There are two different phases in the pathway. One is irreversible oxidative phase in which glucose-6P is converted to ribulose-5P by oxidative decarboxylation, and NADPH is generated. The other is reversible non-oxidative phase in which phosphorylated sugars are interconverted to generate xylulose-5P, ribulose-5P, and ribose-5P. Phosphoribosyl pyrophosphate (PRPP) formed from ribose-5P is an activated compound used in the biosynthesis of histidine and purine/pyrimidine nucleotides. This pathway map also shows the Entner-Doudoroff pathway where 6-P-gluconate is dehydrated and then cleaved into pyruvate and glyceraldehyde-3P.

## Pentose phosphate pathway (Pentose phosphate cycle) (module M00004, complete in this genome)
(1) beta-D-Glucose 6-phosphate => D-Glucono-1,5-lactone 6-phosphate. beta-D-Glucose 6-phosphate + NADP+ <=> D-Glucono-1,5-lactone 6-phosphate + NADPH + H+ (R02736, EC 1.1.1.363, 1.1.1.49). Catalysed by glucose-6-phosphate 1-dehydrogenase: Bache_2719. Alternatively: beta-D-Glucose 6-phosphate + NAD+ <=> D-Glucono-1,5-lactone 6-phosphate + NADH + H+ (R10907, EC 1.1.1.363). Catalysed by glucose-6-phosphate 1-dehydrogenase: Bache_2719.
(2) D-Glucono-1,5-lactone 6-phosphate => 6-Phospho-D-gluconate. D-Glucono-1,5-lactone 6-phosphate + H2O <=> 6-Phospho-D-gluconate (R02035, EC 3.1.1.31). Catalysed by 6-phosphogluconolactonase: Bache_2718; 6-phosphogluconolactonase: Bache_1548.
(3) 6-Phospho-D-gluconate => D-Ribulose 5-phosphate. 6-Phospho-D-gluconate + NADP+ <=> D-Ribulose 5-phosphate + CO2 + NADPH + H+ (R01528, EC 1.1.1.44). Catalysed by 6-phosphogluconate dehydrogenase: Bache_2720. Alternatively: 6-Phospho-D-gluconate + NAD+ <=> D-Ribulose 5-phosphate + CO2 + NADH + H+ (R10221, EC 1.1.1.343). Catalysed by 6-phosphogluconate dehydrogenase: Bache_2720.
(4) D-Ribulose 5-phosphate <=> D-Xylulose 5-phosphate (R01529, EC 5.1.3.1). Catalysed by ribulose-phosphate 3-epimerase: Bache_0050.
(5) From the product of step 3: D-Ribulose 5-phosphate <=> D-Ribose 5-phosphate. D-Ribose 5-phosphate <=> D-Ribulose 5-phosphate (R01056, EC 5.3.1.6). Catalysed by ribose 5-phosphate isomerase B: Bache_1021, Bache_2867.
(6) D-Ribose 5-phosphate + D-Xylulose 5-phosphate <=> Sedoheptulose 7-phosphate + D-Glyceraldehyde 3-phosphate. Sedoheptulose 7-phosphate + D-Glyceraldehyde 3-phosphate <=> D-Ribose 5-phosphate + D-Xylulose 5-phosphate (R01641, EC 2.2.1.1). Catalysed by transketolase: Bache_2866.
(7) Sedoheptulose 7-phosphate + D-Glyceraldehyde 3-phosphate <=> D-Erythrose 4-phosphate + D-Fructose 6-phosphate (R08575, EC 2.2.1.2). Catalysed by transaldolase: Bache_3040.
(8) D-Erythrose 4-phosphate + D-Xylulose 5-phosphate <=> D-Fructose 6-phosphate + D-Glyceraldehyde 3-phosphate. D-Fructose 6-phosphate + D-Glyceraldehyde 3-phosphate <=> D-Erythrose 4-phosphate + D-Xylulose 5-phosphate (R01067, EC 2.2.1.1). Catalysed by transketolase: Bache_2866.
(9) D-Fructose 6-phosphate <=> alpha-D-Glucose 6-phosphate. alpha-D-Glucose 6-phosphate <=> D-Fructose 6-phosphate (R13199, EC 5.3.1.9). Catalysed by glucose-6-phosphate isomerase: Bache_3340.
(10) alpha-D-Glucose 6-phosphate <=> beta-D-Glucose 6-phosphate (R02739, EC 5.3.1.9). Catalysed by glucose-6-phosphate isomerase: Bache_3340.

## Formaldehyde assimilation, ribulose monophosphate pathway (module M00345, partly present)
(1) D-Ribulose 5-phosphate + Formaldehyde <=> D-arabino-Hex-3-ulose 6-phosphate. Reaction R05338. No gene is listed for this step.
(2) D-arabino-Hex-3-ulose 6-phosphate <=> D-Fructose 6-phosphate. Reaction R05339. No gene is listed for this step.
(3) D-Fructose 6-phosphate => D-Fructose 1,6-bisphosphate. ATP + D-Fructose 6-phosphate <=> ADP + D-Fructose 1,6-bisphosphate (R00756, EC 2.7.1.11). Catalysed by 6-phosphofructokinase 1: Bache_3312; ATP-dependent phosphofructokinase / diphosphate-dependent phosphofructokinase: Bache_0556.
(4) D-Fructose 1,6-bisphosphate <=> D-Glyceraldehyde 3-phosphate. D-Fructose 1,6-bisphosphate <=> Glycerone phosphate + D-Glyceraldehyde 3-phosphate (R01068, EC 4.1.2.13). Catalysed by fructose-bisphosphate aldolase, class II: Bache_1679.

## Further reactions
  2-Dehydro-3-deoxy-6-phospho-D-gluconate <=> D-Glyceraldehyde 3-phosphate + Pyruvate (R05605, EC 4.1.2.14). Catalysed by 2-dehydro-3-deoxyphosphogluconate aldolase / (4S)-4-hydroxy-2-oxoglutarate aldolase: Bache_2036.
  D-Ribose 5-phosphate <=> 5-Phospho-alpha-D-ribose 1-diphosphate. ATP + D-Ribose 5-phosphate <=> AMP + 5-Phospho-alpha-D-ribose 1-diphosphate (R01049, EC 2.7.6.1). Catalysed by ribose-phosphate pyrophosphokinase: Bache_2439.
  2-Dehydro-3-deoxy-D-gluconate => 2-Dehydro-3-deoxy-6-phospho-D-gluconate. ATP + 2-Dehydro-3-deoxy-D-gluconate <=> ADP + 2-Dehydro-3-deoxy-6-phospho-D-gluconate (R01541, EC 2.7.1.45). Catalysed by 2-dehydro-3-deoxygluconokinase: Bache_2035.
  D-Fructose 6-phosphate <=> D-Fructose 1,6-bisphosphate. Diphosphate + D-Fructose 6-phosphate <=> Orthophosphate + D-Fructose 1,6-bisphosphate (R00764, EC 2.7.1.90). Catalysed by diphosphate-dependent phosphofructokinase: Bache_2890; ATP-dependent phosphofructokinase / diphosphate-dependent phosphofructokinase: Bache_0556.
  D-Fructose 1,6-bisphosphate => D-Fructose 6-phosphate. D-Fructose 1,6-bisphosphate + H2O <=> D-Fructose 6-phosphate + Orthophosphate (R00762, EC 3.1.3.11). Catalysed by fructose-1,6-bisphosphatase III: Bache_2731.
  alpha-D-Glucose 6-phosphate <=> beta-D-Fructose 6-phosphate (R02740, EC 5.3.1.9). Catalysed by glucose-6-phosphate isomerase: Bache_3340.
  alpha-D-Ribose 1-phosphate <=> D-Ribose 5-phosphate (R01057, EC 5.4.2.2). Catalysed by phosphoglucomutase: Bache_1995.
  2-Deoxy-D-ribose 5-phosphate <=> D-Glyceraldehyde 3-phosphate. 2-Deoxy-D-ribose 5-phosphate <=> D-Glyceraldehyde 3-phosphate + Acetaldehyde (R01066, EC 4.1.2.4). Catalysed by deoxyribose-phosphate aldolase: Bache_0661.

## Modules complete in this genome
  Pentose phosphate pathway (Pentose phosphate cycle) (M00004)
  PRPP biosynthesis, ribose-5P => PRPP (M00005)
  Pentose phosphate pathway, oxidative phase, glucose-6P => ribulose-5P (M00006)
  Pentose phosphate pathway, non-oxidative phase, fructose-6P => ribose-5P (M00007)
